# One carbon pool by folate - Mycobacterium simiae
KEGG pathway msim00670
Organism: Mycobacterium simiae (Prokaryotes > Bacteria > Actinomycetota > Mycobacterium)
Genes are placed on KEGG's reference pathway by orthology. The organism may not use every step.
Class: Metabolism > Metabolism of cofactors and vitamins

[Methionine degradation (module M00035, partly present)]
Step 1: L-Methionine => S-Adenosyl-L-methionine. Orthophosphate + Diphosphate + S-Adenosyl-L-methionine <=> ATP + L-Methionine + H2O (R00177, EC 2.5.1.6). Catalysed by S-adenosylmethionine synthetase: metK (MSIM_02860).
Step 2: S-Adenosyl-L-methionine => S-Adenosyl-L-homocysteine. Reaction R04858. No gene is listed for this step.
Step 3: S-Adenosyl-L-homocysteine => L-Homocysteine. S-Adenosyl-L-homocysteine + H2O <=> Adenosine + L-Homocysteine (R00192, EC 3.13.2.1). Catalysed by adenosylhomocysteinase: ahcY (MSIM_12940).
Step 4: L-Serine + L-Homocysteine => L-Cystathionine. L-Serine + L-Homocysteine <=> L-Cystathionine + H2O (R01290, EC 4.2.1.22). Catalysed by cystathionine beta-synthase: cbs (MSIM_37120).

[C1-unit interconversion, prokaryotes (module M00140, partly present)]
Step 1: Tetrahydrofolate <=> 5,10-Methylenetetrahydrofolate. 5,10-Methylenetetrahydrofolate + Glycine + H2O <=> Tetrahydrofolate + L-Serine (R00945, EC 2.1.2.1). Catalysed by glycine hydroxymethyltransferase: glyA1 (MSIM_37280).
Step 2: 5,10-Methylenetetrahydrofolate <=> 5,10-Methenyltetrahydrofolate. 5,10-Methylenetetrahydrofolate + NADP+ <=> 5,10-Methenyltetrahydrofolate + NADPH (R01220, EC 1.5.1.5). Catalysed by methylenetetrahydrofolate dehydrogenase (NADP+) / methenyltetrahydrofolate cyclohydrolase: folD (MSIM_14280).
Step 3: 5,10-Methenyltetrahydrofolate <=> 10-Formyltetrahydrofolate. 5,10-Methenyltetrahydrofolate + H2O <=> 10-Formyltetrahydrofolate + H+ (R01655, EC 3.5.4.9). Catalysed by methylenetetrahydrofolate dehydrogenase (NADP+) / methenyltetrahydrofolate cyclohydrolase: folD.
Step 4: 10-Formyltetrahydrofolate <=> Tetrahydrofolate. Reaction R00943. No gene is listed for this step.

[Further reactions]
* Betaine aldehyde => Betaine. Betaine aldehyde + NAD+ + H2O <=> Betaine + NADH + 2 H+ (R02565, EC 1.2.1.8). Catalysed by betaine-aldehyde dehydrogenase: betB (MSIM_19210).
* Betaine aldehyde => Betaine. Betaine aldehyde + NADP+ + H2O <=> Betaine + NADPH + 2 H+ (R02566, EC 1.2.1.8). Catalysed by betaine-aldehyde dehydrogenase: betB.
* 5-Methyltetrahydrofolate <=> Tetrahydrofolate. 5-Methyltetrahydrofolate + L-Homocysteine <=> Tetrahydrofolate + L-Methionine (R00946, EC 2.1.1.13). Catalysed by 5-methyltetrahydrofolate--homocysteine methyltransferase: MSIM_46910.
* Tetrahydrofolate <=> 5,10-Methylenetetrahydrofolate. [Protein]-S8-aminomethyldihydrolipoyllysine + Tetrahydrofolate <=> Dihydrolipoylprotein + 5,10-Methylenetetrahydrofolate + Ammonia (R04125, EC 2.1.2.10). Catalysed by glycine cleavage system T protein (aminomethyltransferase): gcvT (MSIM_45730).
* 5,10-Methylenetetrahydrofolate <=> Dihydrofolate. dUMP + 5,10-Methylenetetrahydrofolate <=> Dihydrofolate + dTMP (R02101, EC 2.1.1.45). Catalysed by thymidylate synthase: thyA (MSIM_05520).
* Dihydrofolate <=> Tetrahydrofolate. Tetrahydrofolate + NAD+ <=> Dihydrofolate + NADH + H+ (R00936, EC 1.5.1.3). Catalysed by dihydrofolate reductase: folA (MSIM_05510).
* Dihydrofolate <=> Tetrahydrofolate. Tetrahydrofolate + NADP+ <=> Dihydrofolate + NADPH + H+ (R00939, EC 1.5.1.3). Catalysed by dihydrofolate reductase: folA.
* 5,10-Methylenetetrahydrofolate <=> Tetrahydrofolate. 5,10-Methylenetetrahydrofolate + dUMP + NADPH + H+ <=> Tetrahydrofolate + dTMP + NADP+ (R06613, EC 2.1.1.148). Catalysed by thymidylate synthase (FAD): thyX (MSIM_05460).
* 5,10-Methenyltetrahydrofolate => Folinic acid. Folinic acid <=> 5,10-Methenyltetrahydrofolate + H2O (R02300, EC 2.1.2.10). Catalysed by glycine cleavage system T protein (aminomethyltransferase): gcvT.
* Folinic acid => 5,10-Methenyltetrahydrofolate. ATP + Folinic acid + H+ <=> ADP + Orthophosphate + 5,10-Methenyltetrahydrofolate (R02301, EC 6.3.3.2). Catalysed by 5-formyltetrahydrofolate cyclo-ligase: MSIM_34990.
* 5,10-Methenyltetrahydrofolate => Tetrahydrofolate. 5'-Phosphoribosylglycinamide + 5,10-Methenyltetrahydrofolate + H2O <=> 5'-Phosphoribosyl-N-formylglycinamide + Tetrahydrofolate (R04326, EC 2.1.2.2). Catalysed by phosphoribosylglycinamide formyltransferase 1: purN (MSIM_34790).
* 10-Formyltetrahydrofolate <=> Tetrahydrofolate. 10-Formyltetrahydrofolate + 5'-Phosphoribosylglycinamide <=> Tetrahydrofolate + 5'-Phosphoribosyl-N-formylglycinamide (R04325, EC 2.1.2.2). Catalysed by phosphoribosylglycinamide formyltransferase 1: purN.
* 10-Formyltetrahydrofolate <=> Tetrahydrofolate. 10-Formyltetrahydrofolate + 1-(5'-Phosphoribosyl)-5-amino-4-imidazolecarboxamide <=> Tetrahydrofolate + 1-(5'-Phosphoribosyl)-5-formamido-4-imidazolecarboxamide (R04560, EC 2.1.2.3). Catalysed by phosphoribosylaminoimidazolecarboxamide formyltransferase / IMP cyclohydrolase: purH (MSIM_34800).
* L-Homocysteine => L-Methionine. S-Methyl-L-methionine + L-Homocysteine <=> 2 L-Methionine (R11063, EC 2.1.1.10). Catalysed by homocysteine S-methyltransferase: mmuM (MSIM_41700).
* Folate => Tetrahydrofolate. Tetrahydrofolate + 2 NAD+ <=> Folate + 2 NADH + 2 H+ (R00937, EC 1.5.1.3). Catalysed by dihydrofolate reductase: folA.
* Folate => Tetrahydrofolate. Tetrahydrofolate + 2 NADP+ <=> Folate + 2 NADPH + 2 H+ (R00940, EC 1.5.1.3). Catalysed by dihydrofolate reductase: folA.
* Folate <=> Dihydrofolate. Dihydrofolate + NAD+ <=> Folate + NADH + H+ (R02235, EC 1.5.1.3). Catalysed by dihydrofolate reductase: folA.
* Folate <=> Dihydrofolate. Dihydrofolate + NADP+ <=> Folate + NADPH + H+ (R02236, EC 1.5.1.3). Catalysed by dihydrofolate reductase: folA.

[Other genes on the map]
* gcvP (MSIM_51750): putative glycine dehydrogenase (decarboxylating) [K00281; EC 1.4.4.2]
* lpdC (MSIM_17890): dihydrolipoyl dehydrogenase [K00382; EC 1.8.1.4]
* gcvH_1 (MSIM_46520): glycine cleavage system H protein [K02437]
* gcvH_2 (MSIM_51810): glycine cleavage system H protein [K02437]

[Modules complete in this genome]
* Glycine cleavage system (M00621)
